Organism: Oryza minuta

Inferred computationally, by protein orthology, from the curated rice pathway; names of forms and residue numbers follow that pathway's proteins.

Steps in order:

1. geranylgeranyl diphosphate+NADPH->dihydrogeranylgeranyl-PP+NADP+
Inputs: geranylgeranyl diphosphate + NADPH
Outputs: dihydrogeranylgeranyl-PP + NADP+
Compartment: plastid stroma
Catalysed by: Homologues of geranylgeranyl reductase (LOC_OS02G51080.1), oxidoreductase activity, acting on the CH-CH group of donors, NAD or NADP as acceptor (EC 1.3.1)
Where:
  geranylgeranyl diphosphate = 2-trans,6-trans,10-trans-geranylgeranyl diphosphate
  Homologues of geranylgeranyl reductase (LOC_OS02G51080.1) = any of MiLcomp138391_c1_seq1, MiLcomp140281_c0_seq2, MiLcomp140281_c0_seq1, MiLcomp138391_c1_seq2
Next: step 2

2. dihydrogeranylgeranyl-PP+NADPH->tetrahydrogeranylgeranyl-PP+NADP+
Inputs: NADPH + dihydrogeranylgeranyl-PP
Outputs: tetrahydrogeranylgeranyl-PP + NADP+
Compartment: plastid stroma
Catalysed by: Homologues of geranylgeranyl reductase (LOC_OS02G51080.1), oxidoreductase activity, acting on the CH-CH group of donors, NAD or NADP as acceptor (EC 1.3.1)
Next: step 3

3. tetrahydrogeranylgeranyl-PP+NADPH->phytyl-PP+NADP+
Inputs: tetrahydrogeranylgeranyl-PP + NADPH
Outputs: phytyl-PP + NADP+
Compartment: plastid stroma
Catalysed by: Homologues of geranylgeranyl reductase (LOC_OS02G51080.1), oxidoreductase activity, acting on the CH-CH group of donors, NAD or NADP as acceptor (EC 1.3.1)
Where:
  phytyl-PP = (E)-3,7,11,15-tetramethylhexadec-2-en-1-yl diphosphate

Members (4): MiLcomp138391_c1_seq1, MiLcomp138391_c1_seq2, MiLcomp140281_c0_seq1, MiLcomp140281_c0_seq2

These steps make up the pathway: Phytyl-PP biosynthesis
Plant Reactome R-OMI-1119602; GO: phytyl diphosphate biosynthetic process (GO:0033521)

Parent pathway: Secondary metabolism